Tyrosine, Tryptophan, and Phenylalanine Metabolism in Terriglobus roseus GAS232
Subsystem of EMBL GEMs Terriglobus roseus GAS232, a genome-scale metabolic model of Terriglobus roseus GAS232. It holds 17 reactions and 19 genes.
The model file names no subsystems; reactions are grouped by the subsystem or pathway that their identifiers have in BiGG, VMH, KEGG or MetaCyc, so a group may be only a fragment of its pathway.

reaction | equation | compartment | EC | gene rule | PMID
DDPA: 3-deoxy-D-arabino-heptulosonate 7-phosphate synthetase | D-Erythrose 4-phosphate + H2O + Phosphoenolpyruvate → 2-Dehydro-3-deoxy-D-arabino-heptonate 7-phosphate + Phosphate | cytosol | 2.5.1.54 | WP_083346729.1 | -
DHQS: 3-dehydroquinate synthase | 2-Dehydro-3-deoxy-D-arabino-heptonate 7-phosphate → 3-Dehydroquinate + Phosphate | cytosol | 4.2.3.4 | WP_083345497.1 | -
DHQTi: 3-dehydroquinate dehydratase, irreversible | 3-Dehydroquinate → 3-Dehydroshikimate + H2O | cytosol | 4.2.1.10 | - | -
PHETA1: Phenylalanine transaminase | 2-Oxoglutarate + L-Phenylalanine ⇌ L-Glutamate + Phenylpyruvate | cytosol | 2.6.1.9 | WP_083343418.1 or WP_083345686.1 or WP_083346786.1 | -
TYRTA: Tyrosine transaminase | 2-Oxoglutarate + L-Tyrosine ⇌ 3-(4-Hydroxyphenyl)pyruvate + L-Glutamate | cytosol | 2.6.1.1, 2.6.1.5, 2.6.1.57 | WP_083343418.1 or WP_083345686.1 | -
SHKK: Shikimate kinase | ATP + Shikimate → ADP + H+ + Shikimate 5-phosphate | cytosol | 2.7.1.71 | WP_083343927.1 | -
PSCVT: 3-phosphoshikimate 1-carboxyvinyltransferase | Phosphoenolpyruvate + Shikimate 5-phosphate ⇌ 5-O-(1-Carboxyvinyl)-3-phosphoshikimate + Phosphate | cytosol | 2.5.1.19 | WP_083347000.1 | -
CHORS: Chorismate synthase | 5-O-(1-Carboxyvinyl)-3-phosphoshikimate → Chorismate + Phosphate | cytosol | 4.2.3.5 | WP_083343906.1 | -
ANS: Anthranilate synthase | Chorismate + L-Glutamine → Anthranilate + L-Glutamate + H+ + Pyruvate | cytosol | 4.1.3.27 | WP_083346268.1 or WP_083347166.1 or (WP_047491846.1 and WP_083346268.1) | -
ANPRT: Anthranilate phosphoribosyltransferase | Anthranilate + 5-Phospho-alpha-D-ribose 1-diphosphate → Diphosphate + N-(5-Phospho-D-ribosyl)anthranilate | cytosol | 2.4.2.18 | WP_083343372.1 | -
PRAIi: Phosphoribosylanthranilate isomerase (irreversible) | N-(5-Phospho-D-ribosyl)anthranilate → 1-(2-Carboxyphenylamino)-1-deoxy-D-ribulose 5-phosphate | cytosol | 5.3.1.24 | WP_083346723.1 | -
IGPS: Indole-3-glycerol-phosphate synthase | 1-(2-Carboxyphenylamino)-1-deoxy-D-ribulose 5-phosphate + H+ → C'-(3-Indolyl)-glycerol 3-phosphate + CO2 + H2O | cytosol | 4.1.1.48 | WP_083346722.1 | -
TRPS1: Tryptophan synthase (indoleglycerol phosphate) | C'-(3-Indolyl)-glycerol 3-phosphate + L-Serine → Glyceraldehyde 3-phosphate + H2O + L-Tryptophan | cytosol | 4.2.1.20 | WP_083346725.1 and WP_083346727.1 | -
CHORM: Chorismate mutase | Chorismate → Prephenate | cytosol | 5.4.99.5 | WP_083346728.1 or WP_083346729.1 or WP_083346896.1 | -
PPND: Prephenate dehydrogenase | NAD+ + Prephenate → 3-(4-Hydroxyphenyl)pyruvate + CO2 + NADH | cytosol | 1.3.1.12 | WP_083346728.1 or WP_083346731.1 or WP_083347000.1 | -
PPNDH: Prephenate dehydratase | H+ + Prephenate → CO2 + H2O + Phenylpyruvate | cytosol | 4.2.1.91 | WP_083346728.1 or WP_083346896.1 | -
TRPS2: Tryptophan synthase (indole) | Indole + L-Serine → H2O + L-Tryptophan | cytosol | 4.2.1.20 | WP_083346725.1 | -